Organism: Marchantia polymorpha
Source: MapMan bin assignment (MapMan store resource 538)

Genes assigned to this bin (1):
- mapoly0068s0058

MapMan bin: Protein biosynthesis > ribosome biogenesis > large ribosomal subunit (LSU) > LSU proteome > component eL19
Identifier: 17.1.2.1.20
Parent bin: Protein biosynthesis > ribosome biogenesis > large ribosomal subunit (LSU) > LSU proteome
